A KEGG organism pathway
Organism: Methanobacterium alkalithermotolerans (Prokaryotes > Archaea > Methanobacteriota > Methanobacterium)
The steps and any description are KEGG's general ones. This genome's genes are matched to them by orthology.

Genes
- HYG87_05800: exosome complex RNA-binding protein Csl4 [K07573]
- HYG87_02655: exosome complex protein Rrp4 [K03679]
- HYG87_02645: exosome complex protein Rrp42 [K12589]
- HYG87_02650: exosome complex exonuclease Rrp41 [K11600]
- eno (HYG87_09335): phosphopyruvate hydratase [K01689; EC 4.2.1.11]
- HYG87_10050: DEAD/DEAH box helicase [K05592; EC 5.6.2.7]
- HYG87_00435: MBL fold metallo-hydrolase [K12574; EC 3.1.-.-]
- HYG87_04590: RNase J family beta-CASP ribonuclease [K12574; EC 3.1.-.-]
- HYG87_09370: RNase J family beta-CASP ribonuclease [K12574; EC 3.1.-.-]
- dnaK (HYG87_05645): molecular chaperone DnaK [K04043]
- ppk1 (HYG87_08160): polyphosphate kinase 1 [K00937; EC 2.7.4.1]

This pathway is RNA degradation - Methanobacterium alkalithermotolerans.
KEGG pathway meme03018
Class: Genetic Information Processing > Folding, sorting and degradation

The correct processing, quality control and turnover of cellular RNA molecules are critical to many aspects in the expression of genetic information. In eukaryotes, two major pathways of mRNA decay exist and both pathways are initiated by poly(A) shortening of the mRNA. In the 5' to 3' pathway, this is followed by decapping which then permits the 5' to 3' exonucleolytic degradation of transcripts. In the 3' to 5' pathway, the exosome, a large multisubunit complex, plays a key role. The exosome exists in archaeal cells, too. In bacteria, endoribonuclease E, a key enzyme involved in RNA decay and processing, organizes a protein complex called degradosome. RNase E or R interacts with the phosphate-dependent exoribonuclease polynucleotide phosphorylase, DEAD-box helicases, and additional factors in the RNA-degrading complex.
